L-valine biosynthesis in Nonomuraea solani

Class: Amino-acid biosynthesis. Proteins placed by automatic annotation (unreviewed entries).

Sub-pathway: L-valine from pyruvate
Step 1 of 4: acetolactate synthase (EC 2.2.1.6). Genes: SAMN05444920_102211 (A0A1H5YBW1), SAMN05444920_108289 (A0A1H6EA36), SAMN05444920_108290 (A0A1H6EB45)
  2 pyruvate + H(+) = (2S)-2-acetolactate + CO2 [RHEA:25249]
Step 2 of 4: ketol-acid reductoisomerase (NADP(+)) (EC 1.1.1.86); ketol-acid reductoisomerase [NAD(P)(+)] (EC 1.1.1.383). Genes: ilvC (SAMN05444920_108288, A0A1H6EB31)
  (2R)-2,3-dihydroxy-3-methylbutanoate + NADP(+) = (2S)-2-acetolactate + NADPH + H(+) [RHEA:22068]
  (2R,3R)-2,3-dihydroxy-3-methylpentanoate + NADP(+) = (S)-2-ethyl-2-hydroxy-3-oxobutanoate + NADPH + H(+) [RHEA:13493]
Step 3 of 4: dihydroxy-acid dehydratase (EC 4.2.1.9). Genes: ilvD (SAMN05444920_10641, A0A1H6DPF2)
  (2R)-2,3-dihydroxy-3-methylbutanoate = 3-methyl-2-oxobutanoate + H2O [RHEA:24809]
  (2R,3R)-2,3-dihydroxy-3-methylpentanoate = (S)-3-methyl-2-oxopentanoate + H2O [RHEA:27694]
Step 3 of 4: dihydroxy-acid dehydratase (EC 4.2.1.9). Genes: ilvD (SAMN05444920_12771, A0A1H6EYU8)
  (2R,3R)-2,3-dihydroxy-3-methylpentanoate = (S)-3-methyl-2-oxopentanoate + H2O [RHEA:27694]
  (2R)-2,3-dihydroxy-3-methylbutanoate = 3-methyl-2-oxobutanoate + H2O [RHEA:24809]
Step 4 of 4: branched-chain-amino-acid transaminase (EC 2.6.1.42). Genes: SAMN05444920_107478 (A0A1H6E4R7)
  L-isoleucine + 2-oxoglutarate = (S)-3-methyl-2-oxopentanoate + L-glutamate [RHEA:24801]
  L-leucine + 2-oxoglutarate = 4-methyl-2-oxopentanoate + L-glutamate [RHEA:18321]
  L-valine + 2-oxoglutarate = 3-methyl-2-oxobutanoate + L-glutamate [RHEA:24813]
Step 4 of 4: branched-chain-amino-acid transaminase (EC 2.6.1.42). Genes: SAMN05444920_106412 (A0A1H6DVX4), SAMN05444920_108256 (A0A1H6EB38)
  L-isoleucine + 2-oxoglutarate = (S)-3-methyl-2-oxopentanoate + L-glutamate [RHEA:24801]
  L-valine + 2-oxoglutarate = 3-methyl-2-oxobutanoate + L-glutamate [RHEA:24813]
  L-leucine + 2-oxoglutarate = 4-methyl-2-oxopentanoate + L-glutamate [RHEA:18321]
Step 4 of 4: branched-chain-amino-acid transaminase (EC 2.6.1.42). Genes: ilvE (SAMN05444920_107116, A0A1H6E0C4)
  L-valine + 2-oxoglutarate = 3-methyl-2-oxobutanoate + L-glutamate [RHEA:24813]
  L-leucine + 2-oxoglutarate = 4-methyl-2-oxopentanoate + L-glutamate [RHEA:18321]
  L-isoleucine + 2-oxoglutarate = (S)-3-methyl-2-oxopentanoate + L-glutamate [RHEA:24801]
